Organism: Marilutibacter spongiae. Proteins placed by automatic annotation (unreviewed entries).

Sub-pathway: L-ornithine and urea from L-arginine
Step 1 of 1: arginase (EC 3.5.3.1). Genes: rocF (H4F98_00065, A0A7W3TIH6)
  L-arginine + H2O = urea + L-ornithine [RHEA:20569]

Pathway: urea cycle (nitrogen metabolism) in Marilutibacter spongiae.
